Organism: Sphingomonas baiyangensis. Proteins placed by automatic annotation (unreviewed entries).

Sub-pathway: L-glutamate 5-semialdehyde from L-glutamate
Step 1 of 2: glutamate 5-kinase (EC 2.7.2.11). Genes: proB (FBR43_11790, A0A4U1L385)
  L-glutamate + ATP = L-glutamyl 5-phosphate + ADP [RHEA:14877]
Step 2 of 2: glutamate-5-semialdehyde dehydrogenase (EC 1.2.1.41). Genes: proA (FBR43_00725, A0A4U1L963)
  L-glutamate 5-semialdehyde + phosphate + NADP(+) = L-glutamyl 5-phosphate + NADPH + H(+) [RHEA:19541]

Sub-pathway: L-proline from L-glutamate 5-semialdehyde
Step 1 of 1: pyrroline-5-carboxylate reductase (EC 1.5.1.2). Genes: proC (FBR43_10920, A0A4U1L759)
  L-proline + NADP(+) = (S)-1-pyrroline-5-carboxylate + NADPH + 2 H(+) [RHEA:14109]
  L-proline + NAD(+) = (S)-1-pyrroline-5-carboxylate + NADH + 2 H(+) [RHEA:14105]

Pathway: L-proline biosynthesis (amino-acid biosynthesis) in Sphingomonas baiyangensis.
